# Carbon fixation in photosynthetic organisms - Delftia lacustris
KEGG pathway dla00710
Organism: Delftia lacustris (Prokaryotes > Bacteria > Betaproteobacteria > Delftia)
Genes are placed on KEGG's reference pathway by orthology. The organism may not use every step.
Class: Metabolism > Energy metabolism

CAM (Crassulacean acid metabolism), dark (module M00168, complete in this genome)
Step 1: Phosphoenolpyruvate + CO2 => Oxaloacetate. Orthophosphate + Oxaloacetate <=> H2O + Phosphoenolpyruvate + CO2 (R00345, EC 4.1.1.31). Catalysed by phosphoenolpyruvate carboxylase: ppc (I6G47_13040).
Step 2: Oxaloacetate => (S)-Malate. (S)-Malate + NAD+ <=> Oxaloacetate + NADH + H+ (R00342, EC 1.1.1.37). Catalysed by malate dehydrogenase: I6G47_12060.

Reductive pentose phosphate cycle (Calvin cycle) (module M00165, partly present)
Step 1: CO2 + D-Ribulose 1,5-bisphosphate => 3-Phospho-D-glycerate. Reaction R00024. No gene is listed for this step.
Step 2: 3-Phospho-D-glycerate => 3-Phospho-D-glyceroyl phosphate. ATP + 3-Phospho-D-glycerate <=> ADP + 3-Phospho-D-glyceroyl phosphate (R01512, EC 2.7.2.3). Catalysed by phosphoglycerate kinase: I6G47_20490.
Step 3: 3-Phospho-D-glyceroyl phosphate => D-Glyceraldehyde 3-phosphate. D-Glyceraldehyde 3-phosphate + Orthophosphate + NAD+ <=> 3-Phospho-D-glyceroyl phosphate + NADH + H+ (R01061, EC 1.2.1.12). Catalysed by glyceraldehyde 3-phosphate dehydrogenase (phosphorylating): gap (I6G47_19950).
Step 4: D-Glyceraldehyde 3-phosphate <=> Glycerone phosphate (R01015, EC 5.3.1.1). Catalysed by triosephosphate isomerase (TIM): I6G47_30110.
Step 5: D-Glyceraldehyde 3-phosphate + Glycerone phosphate => D-Fructose 1,6-bisphosphate. D-Fructose 1,6-bisphosphate <=> Glycerone phosphate + D-Glyceraldehyde 3-phosphate (R01068, EC 4.1.2.13). Catalysed by fructose-bisphosphate aldolase, class II: I6G47_19970.
Step 6: D-Fructose 1,6-bisphosphate => D-Fructose 6-phosphate. D-Fructose 1,6-bisphosphate + H2O <=> D-Fructose 6-phosphate + Orthophosphate (R00762, EC 3.1.3.11). Catalysed by fructose-1,6-bisphosphatase I: I6G47_07370.
Step 7: D-Fructose 6-phosphate + D-Glyceraldehyde 3-phosphate <=> D-Erythrose 4-phosphate + D-Xylulose 5-phosphate (R01067, EC 2.2.1.1). Catalysed by transketolase: tkt (I6G47_19955), I6G47_21030, I6G47_21035.
Step 8: D-Erythrose 4-phosphate + Glycerone phosphate => Sedoheptulose 1,7-bisphosphate. Sedoheptulose 1,7-bisphosphate <=> Glycerone phosphate + D-Erythrose 4-phosphate (R01829, EC 4.1.2.13). Catalysed by fructose-bisphosphate aldolase, class II: I6G47_19970.
Step 9: From the product of step 7: D-Erythrose 4-phosphate + D-Fructose 6-phosphate => Sedoheptulose 7-phosphate + D-Glyceraldehyde 3-phosphate. Sedoheptulose 7-phosphate + D-Glyceraldehyde 3-phosphate <=> D-Erythrose 4-phosphate + D-Fructose 6-phosphate (R08575, EC 2.2.1.2). Catalysed by transaldolase: tal (I6G47_27235).
Step 10: From the product of step 8: Sedoheptulose 1,7-bisphosphate => Sedoheptulose 7-phosphate. Reaction R01845. No gene is listed for this step.
Step 11: Sedoheptulose 7-phosphate + D-Glyceraldehyde 3-phosphate <=> D-Ribose 5-phosphate + D-Xylulose 5-phosphate (R01641, EC 2.2.1.1). Catalysed by transketolase: tkt, I6G47_21030, I6G47_21035.
Step 12: D-Ribose 5-phosphate <=> D-Ribulose 5-phosphate (R01056, EC 5.3.1.6). Catalysed by ribose 5-phosphate isomerase A: rpiA (I6G47_04215); ribose 5-phosphate isomerase B: rpiB (I6G47_01535).
Step 13: From the product of step 11: D-Xylulose 5-phosphate => D-Ribulose 5-phosphate. D-Ribulose 5-phosphate <=> D-Xylulose 5-phosphate (R01529, EC 5.1.3.1). Catalysed by ribulose-phosphate 3-epimerase: rpe (I6G47_21060).
Step 14: D-Ribulose 5-phosphate => D-Ribulose 1,5-bisphosphate. Reaction R01523. No gene is listed for this step.

Further reactions
* (S)-Malate <=> Pyruvate + CO2. (S)-Malate + NADP+ <=> Pyruvate + CO2 + NADPH + H+ (R00216, EC 1.1.1.40). Catalysed by malate dehydrogenase (oxaloacetate-decarboxylating)(NADP+): I6G47_14000, I6G47_21595.

Modules complete in this genome
* CAM (Crassulacean acid metabolism), dark (M00168)
